Cysteine biosynthesis in Candidatus Fervidibacter sacchari PD1

Genome GCF_030520105.1 (Other_Bacteria); 6 of 8 orthologous groups present.

- MET3, Sulfate adenylyltransferase small subunit (COG2046; EC 2.7.7.4): Q2T83_RS02380 (WP_259097595.1, 411 aa)
- CysC, Adenylylsulfate kinase (COG0529; EC 2.7.1.25): Q2T83_RS04750 (WP_259095306.1, 186 aa)
- CysH, Phosphoadenylyl sulfate (PAPS) reductase (COG0175; EC 1.8.4.8): Q2T83_RS04740 (WP_018196544.1, 274 aa)
- CysI, Sulfite reductase beta subunit (hemoprotein) (COG0155; EC 1.8.1.2): Q2T83_RS04725 (WP_259095308.1, 565 aa), Q2T83_RS09780 (WP_259099578.1, 569 aa)
- CysE, Serine acetyltransferase (COG1045; EC 2.3.1.30): Q2T83_RS11715 (WP_259095510.1, 238 aa)
- CysK, Cysteine synthase (COG0031; EC 2.5.1.47): Q2T83_RS09680 (WP_259099640.1, 350 aa), Q2T83_RS11415 (WP_259101677.1, 328 aa)
Not found in this genome: CysN (COG2895), CysJ (COG0369)
